Organism: Franconibacter pulveris. Proteins placed by automatic annotation (unreviewed entries).

Member: aldose 1-epimerase (EC 5.1.3.3). Genes: galM (ACH50_15860, A0A0J8VLN6)
  alpha-D-glucose = beta-D-glucose [RHEA:10264]

Pathway: hexose metabolism (carbohydrate metabolism) in Franconibacter pulveris.
